Organism: Vaccinium macrocarpon
Source: MapMan bin assignment (PLAZA 5.0)

Genes assigned to this bin (2):
- vmacro00956
- vmacro22748

MapMan bin: Photosynthesis > photophosphorylation > photosystem II > assembly > stabilizing factor (Psb33)
Identifier: 1.1.1.3.13
Parent bin: Photosynthesis > photophosphorylation > photosystem II > assembly
